Phytic acid biosynthesis

Organism: Citrullus lanatus
Source: Plant Reactome R-CLA-9640027; GO: myo-inositol hexakisphosphate biosynthetic process (GO:0010264)

Inferred computationally, by protein orthology, from the curated rice pathway; names of forms and residue numbers follow that pathway's proteins.

Part of: Secondary metabolism
Contains the pathways:
- Phytic acid biosynthesis (lipid-independent)

Members (sub-pathways included) (10): Cla005099, Cla008719, Cla008822, Cla009015, Cla012794, Cla012965, Cla014161, Cla014401, Cla014489, Cla016228